Pentose phosphate pathway in Desulfomicrobium baculatum DSM 4028

Genome GCF_000023225.1 (Thermodesulfobacteriota); 7 of 8 orthologous groups present.

- Zwf, Glucose-6-phosphate dehydrogenase (COG0364; EC 1.1.1.49): DBAC_RS00925 (WP_012805396.1, 489 aa)
  D-glucose 6-phosphate + NADP(+) = 6-phospho-D-glucono-1,5-lactone + NADPH + H(+)
- Pgl, 6-phosphogluconolactonase (COG0363; EC 3.1.1.31): DBAC_RS05880 (WP_015773358.1, 232 aa)
  6-phospho-D-glucono-1,5-lactone + H2O = 6-phospho-D-gluconate + H(+)
- Gnd, 6-phosphogluconate dehydrogenase (COG0362; EC 1.1.1.44): DBAC_RS01770 (WP_012805552.1, 485 aa)
  6-phospho-D-gluconate + NADP(+) = D-ribulose 5-phosphate + CO2 + NADPH
- Rpe, Ribulose-5-phosphate 3-epimerase (COG0036; EC 5.1.3.1): DBAC_RS11995 (WP_143890921.1, 222 aa)
  D-ribulose 5-phosphate = D-xylulose 5-phosphate
- RpiB, Ribose 5-phosphate isomerase B (COG0698; EC 5.3.1.6): DBAC_RS09340 (WP_015774046.1, 149 aa)
  aldehydo-D-ribose 5-phosphate = D-ribulose 5-phosphate
- TktA, Transketolase (COG0021; EC 2.2.1.1): DBAC_RS09345 (WP_015774047.1, 657 aa)
  D-sedoheptulose 7-phosphate + D-glyceraldehyde 3-phosphate = aldehydo-D-ribose 5-phosphate + D-xylulose 5-phosphate
- TalB, Transaldolase (COG0176; EC 2.2.1.2): DBAC_RS07295 (WP_015773642.1, 214 aa)
  D-sedoheptulose 7-phosphate + D-glyceraldehyde 3-phosphate = D-erythrose 4-phosphate + beta-D-fructose 6-phosphate
Not found in this genome: RpiA (COG0120)
